Biotin biosynthesis in Flaviramulus BrNp1-15

Genome GCF_022259695.1 (Bacteroidota); 3 of 8 orthologous groups present.

- UbiE, Ubiquinone/menaquinone biosynthesis C-methylase UbiE/MenG (COG2226): MBM09_RS03965 (WP_238675560.1, 322 aa), MBM09_RS05430 (WP_238675828.1, 242 aa), MBM09_RS05600 (WP_238675862.1, 254 aa), MBM09_RS06140 (WP_238675967.1, 232 aa), MBM09_RS09670 (WP_238673515.1, 212 aa), MBM09_RS10170 (WP_238673614.1, 245 aa)
- BioF, 7-keto-8-aminopelargonate synthetase (COG0156; EC 2.3.1.47): MBM09_RS01290 (WP_238675041.1, 397 aa), MBM09_RS01385 (WP_238675058.1, 342 aa), MBM09_RS10330 (WP_238673646.1, 419 aa)
- BirA2, Biotin-protein ligase (COG0340; EC 6.3.4.15): MBM09_RS13550 (WP_238674257.1, 242 aa)
Not found in this genome: CypX (COG2124), BioW (COG1424), BioA (COG0161), BioD (COG0132), BioB (COG0502)
